Pathway: Quorum sensing - Leptospira interrogans serovar Copenhageni
KEGG pathway lic02024
Organism: Leptospira interrogans serovar Copenhageni (Prokaryotes > Bacteria > Spirochaetota > Leptospira)
Projected from a reference pathway through KEGG orthologs, so not all of it need apply to this organism.
Class: Cellular Processes > Cellular community - prokaryotes

Quorum sensing (QS) is a regulatory system that allows bacteria to share information about cell density and adjust gene expression accordingly. All QS bacteria produce and release chemical signal molecules called autoinducers (AIs) that increase in concentration as a function of cell density. The most commonly studied AIs belong to one of the following three categories: acylated homoserine lactones, also referred to as AI-1, used by Gram-negative bacteria; peptide signals, used by Gram-positive bacteria; and AI-2, used by both Gram-negative and Gram-positive bacteria. QS can be divided into at least 4 steps: production of AIs by the bacterial cell; release of AIs, either actively or passively, into the surrounding environment; recognition of AIs by specific receptors; and leading to changes in gene regulation once they exceed a threshold concentration. The processes controlled by QS include virulence, competence, conjugation, antibiotic production, motility, sporulation, and biofilm formation.

Genes:
- trpE (LIC_10582): anthranilate synthase component I [K01657; EC 4.1.3.27]
- trpG (LIC_10581): anthranilate synthase component II [K01658; EC 4.1.3.27]
- LIC_10094: long-chain-fatty-acid---CoA ligase [K01897; EC 6.2.1.3]
- fadD (LIC_11630): long-chain-fatty-acid CoA ligase [K01897; EC 6.2.1.3]
- ydiD (LIC_11747): long-chain-fatty-acid CoA ligase [K01897; EC 6.2.1.3]
- LIC_20074: long-chain-fatty-acid---CoA ligase [K01897; EC 6.2.1.3]
- oppD (LIC_11824): peptide/nickel transport system ATP-binding protein [K02031]
- LIC_13384: peptide/nickel transport system ATP-binding protein [K02031]
- LIC_13385: ABC transporter, ATP-binding protein [K02032]
- dbp (LIC_10533): peptide/nickel transport system substrate-binding protein [K02035]
- secA (LIC_11944): preprotein translocase subunit SecA [K03070; EC 7.4.2.8]
- secE (LIC_10747): preprotein translocase subunit SecE [K03073]
- secG (LIC_12095): preprotein translocase subunit SecG [K03075]
- secY (LIC_12853): preprotein translocase subunit SecY [K03076]
- yajC (LIC_12540): preprotein translocase subunit YajC [K03210]
- LIC_10157: YidC/Oxa1 family membrane protein insertase [K03217]
- hfq (LIC_12245): host factor-I protein [K03666]
- kdpE (LIC_10994): two-component system, OmpR family, KDP operon response regulator KdpE [K07667]
- LIC_10268: CRP/FNR family transcriptional regulator, cyclic AMP receptor protein [K10914]
- ribD (LIC_12536): RibD [K11752; EC 3.5.4.26, 1.1.1.193]
- rfbF (LIC_12121): rhamnosyltransferase [K12990; EC 2.4.1.-]
